# Vitamin B6 metabolism - Caulifigura coniformis
KEGG pathway ccos00750
Organism: Caulifigura coniformis (Prokaryotes > Bacteria > Planctomycetota > Caulifigura)
Projected from a reference pathway through KEGG orthologs, so not all of it need apply to this organism.
Only part of this genome's gene assignments is listed here.
Class: Metabolism > Metabolism of cofactors and vitamins

[Reactions]
2-Oxo-3-hydroxy-4-phosphobutanoate <=> O-Phospho-4-hydroxy-L-threonine. O-Phospho-4-hydroxy-L-threonine + 2-Oxoglutarate <=> 2-Oxo-3-hydroxy-4-phosphobutanoate + L-Glutamate (R05085, EC 2.6.1.52). Catalysed by phosphoserine aminotransferase: serC (Pan44_25320).
3-Amino-2-oxopropyl phosphate => Pyridoxine phosphate. 3-Amino-2-oxopropyl phosphate + 1-Deoxy-D-xylulose 5-phosphate <=> Pyridoxine phosphate + Orthophosphate + 2 H2O (R05838, EC 2.6.99.2). Catalysed by pyridoxine 5-phosphate synthase: pdxJ (Pan44_46730).
O-Phospho-4-hydroxy-L-threonine => 4-Hydroxy-L-threonine. O-Phospho-4-hydroxy-L-threonine + H2O <=> 4-Hydroxy-L-threonine + Orthophosphate (R05086, EC 4.2.3.1). Catalysed by threonine synthase: thrC_1 (Pan44_33750), thrC_2 (Pan44_46690).
